Organism: Roseburia faecis. Proteins placed by automatic annotation (unreviewed entries).

Sub-pathway: biotin from 7,8-diaminononanoate
Step 2 of 2: biotin synthase (EC 2.8.1.6). Genes: bioB (M72_16931, A0A0M6WZ28)
  (4R,5S)-dethiobiotin + (sulfur carrier)-SH + 2 reduced [2Fe-2S]-[ferredoxin] + 2 S-adenosyl-L-methionine = (sulfur carrier)-H + biotin + 2 5'-deoxyadenosine + 2 L-methionine + 2 oxidized [2Fe-2S]-[ferredoxin] [RHEA:22060]

Pathway: biotin biosynthesis (cofactor biosynthesis) in Roseburia faecis.
